Lipid metabolism > phytosterol metabolism > plant sterol pathway > delta7-sterol C-5 desaturase
Lotus japonicus, MapMan bin assignment (MapMan store resource 543)

Identifier: 5.5.1.5
Parent bin: Lipid metabolism > phytosterol metabolism > plant sterol pathway

Genes assigned to this bin (1):
- lotjagi2g1v0075000
